Phospholipid metabolism in Pseudomonas leptonychotis

Class: Lipid metabolism. Proteins placed by automatic annotation (unreviewed entries).

Member: acyl phosphate:glycerol-3-phosphate acyltransferase (EC 2.3.1.275). Genes: plsY (D8779_10505, A0A4T2A4B4)
  an acyl phosphate + sn-glycerol 3-phosphate = a 1-acyl-sn-glycero-3-phosphate + phosphate [RHEA:34075]
Member: phosphate acyltransferase (EC 2.3.1.274). Genes: plsX (D8779_18895, A0A4T1ZU15)
  a fatty acyl-[ACP] + phosphate = an acyl phosphate + holo-[ACP] [RHEA:42292]
